NAD metabolism in Capnocytophaga ochracea str Holt 25
Subsystem of AGORA2 Capnocytophaga ochracea str Holt 25, a genome-scale metabolic model of Capnocytophaga ochracea str Holt 25, version 2.01. It holds 14 reactions and 18 genes.

1. NAD Kinase (NADK), EC 2.7.1.23
   ATP + NAD+ → ADP + H+ + NADP+  (cytosol)
   Genes: HMPREF1319_RS10645 or WP_002674060.1

2. NAD kinase (dTTP) (NADK2), EC 2.7.1.23
   dTTP + NAD+ → dTDP + H+ + NADP+  (cytosol)
   Genes: HMPREF1319_RS10645 or WP_002674060.1

3. nicotinamide-nucleotide adenylyltransferase (NMNAT), EC 2.7.7.1, 2.7.7.18
   ATP + H+ + NMN → NAD+ + Diphosphate  (cytosol)
   Genes: WP_002671844.1 or HMPREF1319_RS00220

4. NMN phosphatase (NMNPH), EC 3.1.3.2
   ADP + H+ + NMN → ATP + N-Ribosylnicotinamide  (cytosol)
   Genes: HMPREF1319_RS07695 or HMPREF1319_RS04545

5. Purine-Nucleoside Phosphorylase (PNP), EC 2.4.2.-, 2.4.2.1
   phosphate + N-Ribosylnicotinamide ⇌ H+ + Nicotinamide + alpha-D-Ribose 1-phosphate  (cytosol)
   Genes: (HMPREF1319_RS02195 or HMPREF1319_RS05640) or WP_002671979.1

6. nicotinamidase (NNAM), EC 3.5.1.19
   H2O + Nicotinamide → Nicotinate + Ammonium  (cytosol)
   Genes: HMPREF1319_RS07080

7. NAPRTase (NAPRT), EC 2.4.2.11
   H+ + Nicotinate + 5-Phospho-alpha-D-ribose 1-diphosphate → Nicotinate D-ribonucleotide + Diphosphate  (cytosol)
   Genes: HMPREF1319_RS07950 or WP_002673512.1

8. Nicotinate-Nucleotide Adenylyltransferase (NNATr), EC 2.7.7.1, 2.7.7.18
   ATP + H+ + Nicotinate D-ribonucleotide → Deamino-NAD+ + Diphosphate  (cytosol)
   Genes: 1125719.3.43.peg

9. NAD synthase (nh3) (NADS1), EC 6.3.1.5, 6.3.5.1
   ATP + Deamino-NAD+ + Ammonium → AMP + H+ + NAD+ + Diphosphate  (cytosol)
   Genes: 1125719.3.220.peg

10. NAD Synthase (Glutamine-Hydrolysing) (NADS2), EC 6.3.5.1
   ATP + Deamino-NAD+ + L-glutamine + H2O → AMP + L-glutamate + H+ + NAD+ + Diphosphate  (cytosol)
   Genes: HMPREF1319_RS02965 or WP_002675205.1

11. Nicotinate-nucleotide dimethylbenzimidazole phosphoribosyltransferase (NNDMBRT), EC 2.4.2.21
   5,6-Dimethylbenzimidazole + Nicotinate D-ribonucleotide → N1-(5-Phospho-alpha-D-ribosyl)-5,6-dimethylbenzimidazole + H+ + Nicotinate  (cytosol)

12. nucleotide phosphatase (NP1_r), EC 2.4.2.1
   H+ + Nicotinate + alpha-D-Ribose 1-phosphate ⇌ Nicotinate D-ribonucleoside + phosphate  (cytosol)
   Genes: (HMPREF1319_RS02195 or HMPREF1319_RS05640) or WP_002671979.1

13. Nicotinate D-Ribonucleoside Kinase (NICRNS), EC 2.7.1.173
   ATP + Nicotinate D-ribonucleoside → ADP + H+ + Nicotinate D-ribonucleotide  (cytosol)

14. Nicotinate D-Ribonucleotide Phosphohydrolase (NT5C), EC 3.1.3.-, 3.1.3.5
   H2O + Nicotinate D-ribonucleotide → Nicotinate D-ribonucleoside + phosphate  (cytosol)
   Genes: HMPREF1319_RS00805 or HMPREF1319_RS00810

Genes: HMPREF1319_RS10645, WP_002674060.1, 1125719.3.220.peg, HMPREF1319_RS02965, WP_002675205.1, HMPREF1319_RS07950, WP_002673512.1, WP_002671844.1, HMPREF1319_RS00220, HMPREF1319_RS07695, HMPREF1319_RS04545, HMPREF1319_RS07080, 1125719.3.43.peg, HMPREF1319_RS02195, HMPREF1319_RS05640, WP_002671979.1, HMPREF1319_RS00805, HMPREF1319_RS00810